MapMan bin: Solute transport > carrier-mediated transport > APC superfamily > aromatic amino acid transporter (HAAAP)
Species: Setaria italica
Database: MapMan bin assignment (PLAZA 5.0)
Identifier: 24.2.3.8
Parent bin: Solute transport > carrier-mediated transport > APC superfamily

Genes assigned to this bin (3):
- Seita.2G086200
- Seita.2G421700
- Seita.9G466400
